# Ubiquinone and other terpenoid-quinone biosynthesis - Bacillus velezensis YAU B9601-Y2
KEGG pathway bqy00130
Organism: Bacillus velezensis YAU B9601-Y2 (Prokaryotes > Bacteria > Bacilli > Bacillus)
Derived from the reference map by orthology, which does not show that the pathway is active here.
Class: Metabolism > Metabolism of cofactors and vitamins

Ubiquinone (UQ), also called coenzyme Q, and plastoquinone (PQ) are electron carriers in oxidative phosphorylation and photosynthesis, respectively. The quinoid nucleus of ubiquinone is derived from the shikimate pathway; 4-hydroxybenzoate is directly formed from chorismate in bacteria, while it can be formed from either chorismate or tyrosine in yeast. The following biosynthesis of terpenoid moiety involves reactions of prenylation, decarboxylation, and three hydroxylations alternating with three methylations. The order of these reactions are somewhat different between bacteria and yeast. Phylloquinone (vitamin K1), menaquinone (vitamin K2), and tocopherol (vitamin E) are fat-soluble vitamins. Phylloquinone is a compound present in all photosynthetic plants serving as a cofactor for photosystem I-mediated electron transport. Menaquinone is an obligatory component of the electron-transfer pathway in bacteria.

Menaquinone biosynthesis, chorismate (+ polyprenyl-PP) => menaquinol (module M00116, complete in this genome):
Step 1: Chorismate <=> Isochorismate (R01717, EC 5.4.4.2). Catalysed by isochorismate synthase: dhbC (MUS_3491); menaquinone-specific isochorismate synthase: menF (MUS_3370).
Step 2: Isochorismate => 2-Succinyl-5-enolpyruvyl-6-hydroxy-3-cyclohexene-1-carboxylate. Isochorismate + 2-Oxoglutarate <=> 2-Succinyl-5-enolpyruvyl-6-hydroxy-3-cyclohexene-1-carboxylate + CO2 (R08165, EC 2.2.1.9). Catalysed by 2-succinyl-5-enolpyruvyl-6-hydroxy-3-cyclohexene-1-carboxylate synthase: menD (MUS_3369).
Step 3: 2-Succinyl-5-enolpyruvyl-6-hydroxy-3-cyclohexene-1-carboxylate => (1R,6R)-6-Hydroxy-2-succinylcyclohexa-2,4-diene-1-carboxylate. 2-Succinyl-5-enolpyruvyl-6-hydroxy-3-cyclohexene-1-carboxylate <=> (1R,6R)-6-Hydroxy-2-succinylcyclohexa-2,4-diene-1-carboxylate + Pyruvate (R08166, EC 4.2.99.20). Catalysed by 2-succinyl-6-hydroxy-2,4-cyclohexadiene-1-carboxylate synthase: ytxM (MUS_3368).
Step 4: (1R,6R)-6-Hydroxy-2-succinylcyclohexa-2,4-diene-1-carboxylate => 2-Succinylbenzoate. 2-Succinylbenzoate + H2O <=> (1R,6R)-6-Hydroxy-2-succinylcyclohexa-2,4-diene-1-carboxylate (R04031, EC 4.2.1.113). Catalysed by o-succinylbenzoate synthase: menC (MUS_3365).
Step 5: 2-Succinylbenzoate => 2-Succinylbenzoyl-CoA. ATP + 2-Succinylbenzoate + CoA <=> AMP + Diphosphate + 2-Succinylbenzoyl-CoA (R04030, EC 6.2.1.26). Catalysed by o-succinylbenzoate---CoA ligase: menE (MUS_3366).
Step 6: 2-Succinylbenzoyl-CoA <=> 1,4-Dihydroxy-2-naphthoyl-CoA. 2-Succinylbenzoyl-CoA <=> 1,4-Dihydroxy-2-naphthoyl-CoA + H2O (R07263, EC 4.1.3.36). Catalysed by naphthoate synthase: menB (MUS_3367).
Step 7: 1,4-Dihydroxy-2-naphthoyl-CoA => 1,4-Dihydroxy-2-naphthoate. 1,4-Dihydroxy-2-naphthoyl-CoA + H2O <=> 1,4-Dihydroxy-2-naphthoate + CoA (R07262, EC 3.1.2.28). Catalysed by 1,4-dihydroxy-2-naphthoyl-CoA hydrolase: ydiI (MUS_3460).
Step 8: 1,4-Dihydroxy-2-naphthoate + all-trans-Polyprenyl diphosphate => Demethylmenaquinol. all-trans-Polyprenyl diphosphate + 1,4-Dihydroxy-2-naphthoate <=> Demethylmenaquinol + Diphosphate + CO2 (R10757, EC 2.5.1.74). Catalysed by 1,4-dihydroxy-2-naphthoate polyprenyltransferase: menA (MUS_4242).
Step 9: Demethylmenaquinol => Menaquinol. Demethylmenaquinol + S-Adenosyl-L-methionine <=> Menaquinol + S-Adenosyl-L-homocysteine (R09736, EC 2.1.1.163). Catalysed by demethylmenaquinone methyltransferase / 2-methoxy-6-polyprenyl-1,4-benzoquinol methylase: menH (MUS_2524).

Further reactions:
  2-Methoxy-6-all-trans-polyprenyl-1,4-benzoquinol => 5-Methoxy-2-methyl-3-(all-trans-polyprenyl)benzene-1,4-diol. S-Adenosyl-L-methionine + 2-Methoxy-6-all-trans-polyprenyl-1,4-benzoquinol <=> S-Adenosyl-L-homocysteine + 5-Methoxy-2-methyl-3-(all-trans-polyprenyl)benzene-1,4-diol (R09737, EC 2.1.1.201). Catalysed by demethylmenaquinone methyltransferase / 2-methoxy-6-polyprenyl-1,4-benzoquinol methylase: menH.
  4-Hydroxy-3-polyprenylbenzoate => 2-Polyprenylphenol. 2-Polyprenylphenol + CO2 <=> 4-Hydroxy-3-polyprenylbenzoate (R04985, EC 4.1.1.98). Catalysed by flavin prenyltransferase: yclB (MUS_0340).
  Phylloquinone => Phylloquinol. Phylloquinone + NADH + H+ <=> Phylloquinol + NAD+ (R03816, EC 1.6.5.2). Catalysed by NAD(P)H dehydrogenase (quinone): MUS_0853; NAD(P)H dehydrogenase (quinone): wrbA (MUS_0938).
  Menaquinone => Menaquinol. Menaquinone + H+ + NADH <=> Menaquinol + NAD+ (R02964, EC 1.6.5.2). Catalysed by NAD(P)H dehydrogenase (quinone): MUS_0853; NAD(P)H dehydrogenase (quinone): wrbA.
  2-Polyprenyl-6-methoxy-1,4-benzoquinone + S-Adenosyl-L-methionine <=> 2-Polyprenyl-3-methyl-6-methoxy-1,4-benzoquinone + S-Adenosyl-L-homocysteine (R08774). Catalysed by demethylmenaquinone methyltransferase / 2-methoxy-6-polyprenyl-1,4-benzoquinol methylase: menH.

Compounds on the reference map, across all species:
L-Tyrosine; 4-Hydroxybenzoate; p-Coumaroyl-CoA; Chorismate; Geranyl diphosphate; Geranylgeranyl diphosphate; Ubiquinol; trans-Cinnamate; Homogentisate; 4-Coumarate; Menaquinone; Isochorismate; 3-(4-Hydroxyphenyl)pyruvate; Phylloquinone; alpha-Tocopherol; gamma-Tocopherol; 2-Succinylbenzoate; 4-Hydroxybenzoyl-CoA; 2-Succinylbenzoyl-CoA; Phylloquinol; 1,4-Dihydroxy-2-naphthoate; (R)-3-(4-Hydroxyphenyl)lactate; 4-(beta-D-Glucosyloxy)benzoate; all-trans-Nonaprenyl diphosphate; Phytyl diphosphate; 2-Polyprenylphenol; (1R,6R)-6-Hydroxy-2-succinylcyclohexa-2,4-diene-1-carboxylate; Menaquinol; all-trans-Polyprenyl diphosphate; 4-Hydroxy-3-polyprenylbenzoate; Vitamin K1 epoxide; Spirodilactone; Geranylhydroquinone; 2-Phytyl-1,4-naphthoquinone; delta-Tocopherol; beta-Tocopherol; alpha-Tocotrienol; beta-Tocotrienol; gamma-Tocotrienol; delta-Tocotrienol; 1,4-Dihydroxy-2-naphthoyl-CoA; 2-Methyl-6-phytylquinol; 2,3-Dimethyl-5-phytylquinol; 2-Succinyl-5-enolpyruvyl-6-hydroxy-3-cyclohexene-1-carboxylate; Plastoquinol-9; Futalosine; Dehypoxanthine futalosine; Cyclic dehypoxanthine futalosine; 1,4-Dihydroxy-6-naphthoate; Shikonin; 2-Polyprenyl-6-hydroxyphenol; 2-Polyprenyl-6-methoxyphenol; 3,4-Dihydroxy-5-polyprenylbenzoate; 3-Methoxy-4-hydroxy-5-polyprenylbenzoate; 2-Methyl-6-solanyl-1,4-benzoquinol; Geranyl-hydroxybenzoate; 3''-Hydroxy-geranylhydroquinone; Deoxyshikonin; Dihydroechinofuran; Dihydroshikonofuran; Demethylmenaquinol; 2-Methoxy-6-all-trans-polyprenyl-1,4-benzoquinol; 5-Methoxy-2-methyl-3-(all-trans-polyprenyl)benzene-1,4-diol; 2,3-Epoxymenaquinone; 6-Geranylgeranyl-2-methylbenzene-1,4-diol; 6-Geranylgeranyl-2,3-dimethylbenzene-1,4-diol; 3-[(1-Carboxyvinyl)oxy]benzoate; 6-Amino-6-deoxyfutalosine; Demethylphylloquinol; 3-Demethylubiquinol; 2-Carboxy-1,4-naphthoquinone

Modules complete in this genome:
  Menaquinone biosynthesis, chorismate (+ polyprenyl-PP) => menaquinol (M00116)

Related pathways:
  Oxidative phosphorylation; Phenylalanine, tyrosine and tryptophan biosynthesis; Terpenoid backbone biosynthesis
